RNA processing > RNA modification > tRNA-derived fragment biogenesis > T2-type RNase (RNS)
Triticum dicoccoides, MapMan bin assignment (PLAZA 5.0)

Identifier: 16.5.11.1
Parent bin: RNA processing > RNA modification > tRNA-derived fragment biogenesis

Genes assigned to this bin (8):
LOC119268841, LOC119318143, LOC119321187, LOC119353703, LOC119362883, LOC119363881, TRIDC2AG037580, TRIDC6BG059540
